Clusters of the STRING functional association network
Organism: Corchorus capsularis
Each line gives the genes, then the name.

CCACVL1_30156, CCACVL1_29145, CCACVL1_28439, CCACVL1_27797, CCACVL1_27784, CCACVL1_27399, CCACVL1_24005, CCACVL1_22368, CCACVL1_16881, CCACVL1_13667 -> Mixed, incl. Inorganic H+ pyrophosphatase, and L-amino acid transport
CCACVL1_30156, CCACVL1_27784, CCACVL1_27399, CCACVL1_22368, CCACVL1_16881 -> Potassium channel, and L-amino acid transport
CCACVL1_30641, CCACVL1_26481, CCACVL1_25178, CCACVL1_19051, CCACVL1_19017, CCACVL1_07787, CCACVL1_04879 -> Mixed, incl. CGLD27-like, and Regulation of iron ion transport
CCACVL1_28399, CCACVL1_27904, CCACVL1_23528, CCACVL1_23216, CCACVL1_23217, CCACVL1_19385, CCACVL1_17445, CCACVL1_15266, CCACVL1_15021, CCACVL1_13275, CCACVL1_11656, CCACVL1_11242, CCACVL1_11243, CCACVL1_10549, CCACVL1_04960, CCACVL1_03733, CCACVL1_03732 -> Voltage-gated cation channel activity, and VASt domain
CCACVL1_28399, CCACVL1_23216, CCACVL1_23217, CCACVL1_19385, CCACVL1_17445, CCACVL1_15021, CCACVL1_13275, CCACVL1_11242, CCACVL1_11243, CCACVL1_04960, CCACVL1_03733, CCACVL1_03732 -> Voltage-gated cation channel activity, and VASt domain
CCACVL1_19385, CCACVL1_15021, CCACVL1_04960, CCACVL1_03733, CCACVL1_03732 -> VASt domain, and Voltage-gated calcium channel activity
CCACVL1_23216, CCACVL1_23217, CCACVL1_17445, CCACVL1_11242, CCACVL1_11243 -> Ion channel
CCACVL1_27904, CCACVL1_23528, CCACVL1_15266, CCACVL1_11656, CCACVL1_10549 -> Response to nickel cation, and Leak channel activity
CCACVL1_30532, CCACVL1_30355, CCACVL1_30359, CCACVL1_30251, CCACVL1_30105, CCACVL1_29196, CCACVL1_28660, CCACVL1_28272, CCACVL1_28149, CCACVL1_27837, CCACVL1_27746, CCACVL1_27156, CCACVL1_27150, CCACVL1_27158, CCACVL1_26799, CCACVL1_26676, CCACVL1_25964, CCACVL1_20609, CCACVL1_19731, CCACVL1_18153, CCACVL1_16783, CCACVL1_15946, CCACVL1_15774, CCACVL1_15573, CCACVL1_15442, CCACVL1_13917, CCACVL1_13308, CCACVL1_13321, CCACVL1_12741, CCACVL1_12483, CCACVL1_12390, CCACVL1_12070, CCACVL1_11871, CCACVL1_11633, CCACVL1_09997, CCACVL1_09966, CCACVL1_09361, CCACVL1_08910, CCACVL1_08813, CCACVL1_07951, CCACVL1_07947, CCACVL1_07678, CCACVL1_05924, CCACVL1_04787, CCACVL1_04281, CCACVL1_03172, CCACVL1_03081, CCACVL1_02333, CCACVL1_01540, CCACVL1_00326, CCACVL1_00036 -> Mostly uncharacterized, incl. Exostosin-like, and Nuclear pore outer ring
CCACVL1_30105, CCACVL1_28149, CCACVL1_27837, CCACVL1_27156, CCACVL1_27150, CCACVL1_27158, CCACVL1_26799, CCACVL1_25964, CCACVL1_20609, CCACVL1_19731, CCACVL1_16783, CCACVL1_15774, CCACVL1_15573, CCACVL1_13917, CCACVL1_13308, CCACVL1_13321, CCACVL1_12741, CCACVL1_12483, CCACVL1_12390, CCACVL1_12070, CCACVL1_11871, CCACVL1_11633, CCACVL1_09997, CCACVL1_09966, CCACVL1_09361, CCACVL1_08910, CCACVL1_08813, CCACVL1_07951, CCACVL1_07947, CCACVL1_07678, CCACVL1_04281, CCACVL1_03172, CCACVL1_03081, CCACVL1_02333, CCACVL1_01540, CCACVL1_00326 -> Mostly uncharacterized, incl. Nuclear pore outer ring, and Methyltransferase, alpha-helical capping domain
CCACVL1_27837, CCACVL1_27158, CCACVL1_26799, CCACVL1_25964, CCACVL1_20609, CCACVL1_15774, CCACVL1_13917, CCACVL1_13321, CCACVL1_12741, CCACVL1_12390, CCACVL1_12070, CCACVL1_11871, CCACVL1_09997, CCACVL1_09966, CCACVL1_09361, CCACVL1_08910, CCACVL1_08813, CCACVL1_07951, CCACVL1_03172, CCACVL1_02333 -> Mostly uncharacterized, incl. Protein EXECUTER 1/2, and Coumarin metabolic process
CCACVL1_27837, CCACVL1_27158, CCACVL1_26799, CCACVL1_20609, CCACVL1_13321, CCACVL1_12741, CCACVL1_12390, CCACVL1_12070, CCACVL1_09997, CCACVL1_09966, CCACVL1_09361, CCACVL1_03172, CCACVL1_02333 -> Mostly uncharacterized, incl. Protein EXECUTER 1/2, and ZC3H15/TMA46 family, C-terminal
CCACVL1_26799, CCACVL1_20609, CCACVL1_12741, CCACVL1_09361, CCACVL1_03172 -> Mixed, incl. Haem oxygenase HugZ-like superfamily, and Protein of unknown function DUF936, plant
CCACVL1_27837, CCACVL1_27158, CCACVL1_09997, CCACVL1_09966, CCACVL1_02333 -> Mixed, incl. ZC3H15/TMA46 family, C-terminal, and Methyltransferase, alpha-helical capping domain
CCACVL1_31046, CCACVL1_30513, CCACVL1_28076, CCACVL1_27618, CCACVL1_27089, CCACVL1_27031, CCACVL1_26483, CCACVL1_26374, CCACVL1_26373, CCACVL1_24064, CCACVL1_23799, CCACVL1_23747, CCACVL1_23746, CCACVL1_22155, CCACVL1_20500, CCACVL1_19977, CCACVL1_18976, CCACVL1_14983, CCACVL1_14013, CCACVL1_13400, CCACVL1_11881, CCACVL1_11399, CCACVL1_09659, CCACVL1_09508, CCACVL1_09509, CCACVL1_09292, CCACVL1_09299, CCACVL1_08627, CCACVL1_08548, CCACVL1_08106, CCACVL1_07682, CCACVL1_05835, CCACVL1_05283, CCACVL1_00290 -> Mixed, incl. Protein disulfide isomerase activity, and Thiol oxidase activity
CCACVL1_25964, CCACVL1_15774, CCACVL1_13917, CCACVL1_08910, CCACVL1_08813, CCACVL1_07951 -> Mixed, incl. Coumarin metabolic process, and Nuclear pore organization
CCACVL1_30105, CCACVL1_28149, CCACVL1_27156, CCACVL1_27150, CCACVL1_19731, CCACVL1_15573, CCACVL1_12483, CCACVL1_11633, CCACVL1_07947, CCACVL1_04281, CCACVL1_03081, CCACVL1_01540, CCACVL1_00326 -> Mixed, incl. Nuclear pore outer ring, and MADF domain
CCACVL1_30105, CCACVL1_28149, CCACVL1_27156, CCACVL1_11633, CCACVL1_04281, CCACVL1_03081, CCACVL1_00326 -> Mixed, incl. Protein JASON, and Protein BRANCHLESS TRICHOME-like
CCACVL1_31046, CCACVL1_30513, CCACVL1_27618, CCACVL1_27089, CCACVL1_26374, CCACVL1_23799, CCACVL1_23747, CCACVL1_23746, CCACVL1_22155, CCACVL1_20500, CCACVL1_18976, CCACVL1_14983, CCACVL1_14013, CCACVL1_13400, CCACVL1_11881, CCACVL1_11399, CCACVL1_09659, CCACVL1_09508, CCACVL1_09509, CCACVL1_09292, CCACVL1_09299, CCACVL1_08627, CCACVL1_08106, CCACVL1_07682, CCACVL1_05835, CCACVL1_05283, CCACVL1_00290 -> Mixed, incl. Protein disulfide isomerase activity, and Thiol oxidase activity
CCACVL1_30532, CCACVL1_30355, CCACVL1_30359, CCACVL1_30251, CCACVL1_29196, CCACVL1_28660, CCACVL1_28272, CCACVL1_27746, CCACVL1_26676, CCACVL1_18153, CCACVL1_15946, CCACVL1_15442, CCACVL1_05924, CCACVL1_04787, CCACVL1_00036 -> Mixed, incl. Glucuronoxylan metabolic process, and Tetratricopeptide repeat
CCACVL1_30355, CCACVL1_29196, CCACVL1_26676, CCACVL1_05924, CCACVL1_00036 -> Mixed, incl. Beta-galactosidase activity, and Exostosin-like
CCACVL1_31046, CCACVL1_27089, CCACVL1_26374, CCACVL1_23747, CCACVL1_23746, CCACVL1_22155, CCACVL1_20500, CCACVL1_18976, CCACVL1_14013, CCACVL1_13400, CCACVL1_11881, CCACVL1_11399, CCACVL1_09659, CCACVL1_09508, CCACVL1_09509, CCACVL1_09299, CCACVL1_08627, CCACVL1_08106, CCACVL1_07682, CCACVL1_05835, CCACVL1_05283, CCACVL1_00290 -> Endoplasmic reticulum lumen, and Thiol oxidase activity
CCACVL1_30251, CCACVL1_28660, CCACVL1_27746, CCACVL1_18153, CCACVL1_15946, CCACVL1_15442 -> Mixed, incl. Tetratricopeptide repeat, and Neurobeachin/BDCP, DUF4704
CCACVL1_30167, CCACVL1_27878, CCACVL1_27193, CCACVL1_26313, CCACVL1_25867, CCACVL1_24568, CCACVL1_23517, CCACVL1_23333, CCACVL1_20941, CCACVL1_20402, CCACVL1_20401, CCACVL1_18574, CCACVL1_18508, CCACVL1_18507, CCACVL1_17605, CCACVL1_13749, CCACVL1_07608, CCACVL1_07607, CCACVL1_06568, CCACVL1_00391 -> Mixed, incl. Dirigent protein, and Casparian strip membrane protein/CASP-like protein
CCACVL1_31046, CCACVL1_27089, CCACVL1_23747, CCACVL1_23746, CCACVL1_22155, CCACVL1_18976, CCACVL1_13400, CCACVL1_11399, CCACVL1_09659, CCACVL1_09508, CCACVL1_09509, CCACVL1_09299, CCACVL1_08627, CCACVL1_05835, CCACVL1_05283, CCACVL1_00290 -> Endoplasmic reticulum lumen, and KEN domain
CCACVL1_30167, CCACVL1_27193, CCACVL1_25867, CCACVL1_23517, CCACVL1_23333, CCACVL1_20402, CCACVL1_20401, CCACVL1_18508, CCACVL1_18507, CCACVL1_17605, CCACVL1_13749, CCACVL1_07608, CCACVL1_07607, CCACVL1_06568, CCACVL1_00391 -> Mixed, incl. Dirigent protein, and Casparian strip membrane protein/CASP-like protein
CCACVL1_27193, CCACVL1_25867, CCACVL1_23517, CCACVL1_23333, CCACVL1_20402, CCACVL1_20401, CCACVL1_18508, CCACVL1_13749, CCACVL1_07607, CCACVL1_06568 -> Dirigent protein, and Casparian strip membrane protein/CASP-like protein
CCACVL1_27193, CCACVL1_23517, CCACVL1_20402, CCACVL1_13749, CCACVL1_07607 -> Dirigent protein, and Casparian strip membrane protein/CASP-like protein
CCACVL1_27089, CCACVL1_13400, CCACVL1_11399, CCACVL1_09659, CCACVL1_09508, CCACVL1_09509, CCACVL1_09299, CCACVL1_08627, CCACVL1_05835, CCACVL1_05283, CCACVL1_00290 -> Calreticulin family, and Endoplasmic reticulum chaperone BIP, nucleotide-binding domain
CCACVL1_30167, CCACVL1_18507, CCACVL1_17605, CCACVL1_07608, CCACVL1_00391 -> Intein C-terminal splicing region, and Dirigent protein
CCACVL1_13400, CCACVL1_09659, CCACVL1_09299, CCACVL1_05835, CCACVL1_05283 -> Calreticulin family, and Protein disulphide isomerase
CCACVL1_29121, CCACVL1_28384, CCACVL1_24125, CCACVL1_20074, CCACVL1_19748, CCACVL1_18947, CCACVL1_17740, CCACVL1_15654, CCACVL1_13818, CCACVL1_08705, CCACVL1_04136 -> Mostly uncharacterized, incl. Enzyme-substrate adaptor activity, and PTBPH1/PTBPH2, RNA recognition motif 3
CCACVL1_28384, CCACVL1_24125, CCACVL1_20074, CCACVL1_19748, CCACVL1_15654, CCACVL1_04136 -> Mixed, incl. Enzyme-substrate adaptor activity, and PTBPH1/PTBPH2, RNA recognition motif 3
CCACVL1_29573, CCACVL1_28672, CCACVL1_28310, CCACVL1_28006, CCACVL1_27926, CCACVL1_27923, CCACVL1_27818, CCACVL1_27049, CCACVL1_26507, CCACVL1_26479, CCACVL1_26187, CCACVL1_26164, CCACVL1_25480, CCACVL1_23760, CCACVL1_23305, CCACVL1_23135, CCACVL1_23030, CCACVL1_22524, CCACVL1_22523, CCACVL1_20232, CCACVL1_19024, CCACVL1_18244, CCACVL1_16801, CCACVL1_16776, CCACVL1_16299, CCACVL1_15697, CCACVL1_13724, CCACVL1_11817, CCACVL1_11818, CCACVL1_11157, CCACVL1_10572, CCACVL1_10490, CCACVL1_10476, CCACVL1_09733, CCACVL1_09475, CCACVL1_09424, CCACVL1_08408, CCACVL1_08400, CCACVL1_07999, CCACVL1_06719, CCACVL1_05154, CCACVL1_05092, CCACVL1_00566 -> Mostly uncharacterized, incl. Respiratory chain complex II assembly, and Arginine biosynthesis
CCACVL1_29573, CCACVL1_28672, CCACVL1_28310, CCACVL1_27926, CCACVL1_27923, CCACVL1_26507, CCACVL1_26479, CCACVL1_26187, CCACVL1_26164, CCACVL1_25480, CCACVL1_23760, CCACVL1_23305, CCACVL1_23135, CCACVL1_22524, CCACVL1_22523, CCACVL1_20232, CCACVL1_18244, CCACVL1_16801, CCACVL1_16776, CCACVL1_16299, CCACVL1_15697, CCACVL1_13724, CCACVL1_11817, CCACVL1_11818, CCACVL1_11157, CCACVL1_10490, CCACVL1_10476, CCACVL1_08408, CCACVL1_07999, CCACVL1_05154, CCACVL1_05092 -> Mostly uncharacterized, incl. Respiratory chain complex II assembly, and Late embryogenesis abundant protein 18
CCACVL1_28672, CCACVL1_28310, CCACVL1_27926, CCACVL1_27923, CCACVL1_26479, CCACVL1_26187, CCACVL1_26164, CCACVL1_23760, CCACVL1_22524, CCACVL1_22523, CCACVL1_20232, CCACVL1_16801, CCACVL1_16776, CCACVL1_16299, CCACVL1_15697, CCACVL1_13724, CCACVL1_11817, CCACVL1_11818, CCACVL1_11157, CCACVL1_10490, CCACVL1_10476, CCACVL1_05154 -> Mostly uncharacterized, incl. Late embryogenesis abundant protein 18, and Late embryogenesis abundant (LEA) group 1
CCACVL1_28310, CCACVL1_27926, CCACVL1_27923, CCACVL1_26187, CCACVL1_26164, CCACVL1_22524, CCACVL1_22523, CCACVL1_16801, CCACVL1_16776, CCACVL1_15697, CCACVL1_11817, CCACVL1_11818, CCACVL1_11157, CCACVL1_10490, CCACVL1_10476, CCACVL1_05154 -> Mixed, incl. Late embryogenesis abundant (LEA) group 1 , and Transcription, RNA-templated
CCACVL1_27923, CCACVL1_26164, CCACVL1_22523, CCACVL1_16801, CCACVL1_15697, CCACVL1_10476, CCACVL1_05154 -> Mixed, incl. Low-temperature-induced 78kDa/65kDa, and X-domain of DnaJ-containing
CCACVL1_27926, CCACVL1_22524, CCACVL1_16776, CCACVL1_11817, CCACVL1_11818, CCACVL1_11157 -> Mixed, incl. Transcription, RNA-templated, and Late embryogenesis abundant protein 1/2/D7
CCACVL1_28672, CCACVL1_26479, CCACVL1_23760, CCACVL1_20232, CCACVL1_16299, CCACVL1_13724 -> Mixed, incl. Late embryogenesis abundant protein 18, and Late embryogenesis abundant protein
